Riboflavin biosynthesis in Plesiomonas shigelloides 302-73

Class: Cofactor biosynthesis. Proteins placed by automatic annotation (unreviewed entries).

Sub-pathway: 2-hydroxy-3-oxobutyl phosphate from D-ribulose 5-phosphate
Step 1 of 1: 3,4-dihydroxy-2-butanone-4-phosphate synthase (EC 4.1.99.12). Genes: ribB (PLESHI_06419, R8ASH7)
  D-ribulose 5-phosphate = (2S)-2-hydroxy-3-oxobutyl phosphate + formate + H(+) [RHEA:18457]

Sub-pathway: 5-amino-6-(D-ribitylamino)uracil from GTP
Step 1 of 4: GTP cyclohydrolase II (EC 3.5.4.25). Genes: ribA (PLESHI_11015, R8APY6)
  GTP + 4 H2O = 2,5-diamino-6-hydroxy-4-(5-phosphoribosylamino)-pyrimidine + formate + 2 phosphate + 3 H(+) [RHEA:23704]
Step 2 of 4: diaminohydroxyphosphoribosylaminopyrimidine deaminase (EC 3.5.4.26); 5-amino-6-(5-phosphoribosylamino)uracil reductase (EC 1.1.1.193). Genes: PLESHI_13568 (R8ANN9)
  2,5-diamino-6-hydroxy-4-(5-phosphoribosylamino)-pyrimidine + H2O + H(+) = 5-amino-6-(5-phospho-D-ribosylamino)uracil + NH4(+) [RHEA:21868]
  5-amino-6-(5-phospho-D-ribitylamino)uracil + NADP(+) = 5-amino-6-(5-phospho-D-ribosylamino)uracil + NADPH + H(+) [RHEA:17845]

Sub-pathway: riboflavin from 2-hydroxy-3-oxobutyl phosphate and 5-amino-6-(D-ribitylamino)uracil
Step 1 of 2: 6,7-dimethyl-8-ribityllumazine synthase (EC 2.5.1.78). Genes: ribH (PLESHI_13558, R8ANM4)
  (2S)-2-hydroxy-3-oxobutyl phosphate + 5-amino-6-(D-ribitylamino)uracil = 6,7-dimethyl-8-(1-D-ribityl)lumazine + phosphate + 2 H2O + H(+) [RHEA:26152]
Step 2 of 2: riboflavin synthase (EC 2.5.1.9). Genes: PLESHI_13563 (R8ANS5), PLESHI_10084 (R8AQ76)
  2 6,7-dimethyl-8-(1-D-ribityl)lumazine + H(+) = 5-amino-6-(D-ribitylamino)uracil + riboflavin [RHEA:20772]
